Organism: Coraliomargarita akajimensis DSM 45221. Proteins placed by automatic annotation (unreviewed entries).

Sub-pathway: IMP from hypoxanthine
Step 1 of 1: hypoxanthine phosphoribosyltransferase (EC 2.4.2.8). Genes: Caka_1613 (D5EJN3)
  IMP + diphosphate = hypoxanthine + 5-phospho-alpha-D-ribose 1-diphosphate [RHEA:17973]
  GMP + diphosphate = guanine + 5-phospho-alpha-D-ribose 1-diphosphate [RHEA:25424]

Pathway: IMP biosynthesis via salvage pathway (purine metabolism) in Coraliomargarita akajimensis DSM 45221.
